Lysine degradation in Plasmodium knowlesi (strain H)
Subsystem of Path2Models BMID000000140464, a genome-scale metabolic model of Plasmodium knowlesi (strain H). It holds 8 reactions and 6 genes.
The model assigns no subsystems; reactions are grouped by the KEGG pathway of their KEGG reaction, so a group may be only a fragment of its pathway. Arrows are two-way because the pipeline did not curate directions.

1. Acetyl-CoA:acetyl-CoA C-acetyltransferase (MNXR341_i), EC 2.3.1.16, 2.3.1.9
   CoA + acetoacetyl-CoA(4-) <-> 2 acetyl-CoA(4-)  (intracellular)
   Genes: PKNH_1231200 [PKH_125540]

2. R04313 (MNXR59624_i), EC 3.4.-.-
   2 H2O + Protein N6,N6,N6-trimethyl-L-lysine <-> N(6),N(6),N(6)-trimethyl-L-lysine + 2 protein polypeptide chain  (intracellular)
   Genes: PKNH_0702100 [PKH_070160]

3. S-adenosyl-L-methionine:cytochrome-c-L-lysine N6-methyltransferase (MNXR3350_i), EC 2.1.1.43, 2.1.1.59, 2.1.1.60
   S-adenosyl-L-homocysteine + Protein N6,N6,N6-trimethyl-L-lysine <-> S-adenosyl-L-methionine + protein N6,N6-dimethyl-L-lysine  (intracellular)
   Genes: PKNH_0301900 [PKH_031080]

4. S-adenosyl-L-methionine:cytochrome-c-L-lysine N6-methyltransferase (MNXR59727_i), EC 2.1.1.43, 2.1.1.59, 2.1.1.60
   S-adenosyl-L-homocysteine + protein N6,N6-dimethyl-L-lysine <-> S-adenosyl-L-methionine + Protein N6-methyl-L-lysine  (intracellular)
   Genes: PKNH_0301900 [PKH_031080]

5. R03875 (MNXR59554_i), EC 2.1.1.43, 2.1.1.59, 2.1.1.60
   H(+) + S-adenosyl-L-homocysteine + Protein N6-methyl-L-lysine <-> S-adenosyl-L-methionine + Protein lysine  (intracellular)
   Genes: PKNH_0301900 [PKH_031080]

6. 2-Oxoadipate:lipoamde 2-oxidoreductase(decarboxylating and acceptor-succinylating) (MNXR48472_i), EC 1.2.4.2
   2 H(+) + 2-oxoadipate(2-) + Enzyme N6-(lipoyl)lysine <-> CO(2) + [Dihydrolipoyllysine-residue succinyltransferase] S-glutaryldihydrolipoyllysine  (intracellular)
   Genes: PKNH_1314700 [PKH_051030]

7. Glutaryl-CoA:dihydrolipoamide S-succinyltransferase (MNXR15077_i), EC 2.3.1.61
   dihydrolipoylprotein + glutaryl-CoA(5-) <-> CoA + [Dihydrolipoyllysine-residue succinyltransferase] S-glutaryldihydrolipoyllysine  (intracellular)
   Genes: PKNH_1421400 [PKH_141980]

8. L-lysine carboxy-lyase (cadaverine-forming) (MNXR3346_i), EC 4.1.1.18
   H(+) + L-lysinium(1+) <-> CO(2) + cadaverine  (intracellular)
   Genes: PKNH_0303800 [PKH_030890]